Pathway: Alanine, aspartate and glutamate metabolism - Bacteroides finegoldii
KEGG pathway bfin00250
Organism: Bacteroides finegoldii (Prokaryotes > Bacteria > Bacteroidota > Bacteroides)
The steps and any description are KEGG's general ones. This genome's genes are matched to them by orthology.
Only part of this genome's gene assignments is listed here.
Class: Metabolism > Amino acid metabolism

[Reactions]
* L-Glutamate => 4-Aminobutanoate. L-Glutamate <=> 4-Aminobutanoate + CO2 (R00261, EC 4.1.1.15). Catalysed by glutamate decarboxylase: BFINE_16350.
* L-Glutamate => L-Glutamine. ATP + L-Glutamate + Ammonia <=> ADP + Orthophosphate + L-Glutamine (R00253, EC 6.3.1.2). Catalysed by glutamine synthetase: BFINE_25300, BFINE_36500.
* L-Glutamine => Ammonia + L-Glutamate. L-Glutamine + H2O <=> L-Glutamate + Ammonia (R00256, EC 3.5.1.2, 6.3.5.5). Catalysed by glutaminase: glsA (BFINE_16340); carbamoyl-phosphate synthase large subunit: BFINE_17890, BFINE_32300; carbamoyl-phosphate synthase small subunit: carA (BFINE_32290).
* L-Glutamine => Carbamoyl phosphate. 2 ATP + L-Glutamine + HCO3- + H2O <=> 2 ADP + Orthophosphate + L-Glutamate + Carbamoyl phosphate (R00575, EC 6.3.5.5). Catalysed by carbamoyl-phosphate synthase large subunit: BFINE_17890, BFINE_32300; carbamoyl-phosphate synthase small subunit: carA.
* 2-Oxoglutaramate => 2-Oxoglutarate. 2-Oxoglutaramate + H2O <=> 2-Oxoglutarate + Ammonia (R00269, EC 3.5.1.3). Catalysed by omega-amidase: BFINE_44150.
* L-Glutamine => D-Glucosamine 6-phosphate. L-Glutamine + D-Fructose 6-phosphate <=> L-Glutamate + D-Glucosamine 6-phosphate (R00768, EC 2.6.1.16). Catalysed by glutamine---fructose-6-phosphate transaminase (isomerizing): glmS (BFINE_32240).
* 2-Oxosuccinamate => Oxaloacetate. 2-Oxosuccinamate + H2O <=> Oxaloacetate + Ammonia (R00348, EC 3.5.1.3). Catalysed by omega-amidase: BFINE_44150.
* L-Aspartate <=> Oxaloacetate. L-Aspartate + 2-Oxoglutarate <=> Oxaloacetate + L-Glutamate (R00355, EC 2.6.1.1). Catalysed by aspartate aminotransferase: BFINE_01400, BFINE_29040.
* L-Aspartate => L-Alanine. L-Aspartate <=> L-Alanine + CO2 (R00397, EC 4.1.1.12). Catalysed by aspartate 4-decarboxylase: BFINE_35610.
* L-Aspartate => L-Asparagine. ATP + L-Aspartate + Ammonia <=> AMP + Diphosphate + L-Asparagine (R00483, EC 6.3.1.1). Catalysed by aspartate--ammonia ligase: asnA (BFINE_57990).
* L-Aspartate <=> L-Asparagine. ATP + L-Aspartate + L-Glutamine + H2O <=> AMP + Diphosphate + L-Asparagine + L-Glutamate (R00578, EC 6.3.5.4). Catalysed by asparagine synthase (glutamine-hydrolysing): BFINE_32190.
* L-Aspartate => N6-(1,2-Dicarboxyethyl)-AMP. GTP + IMP + L-Aspartate <=> GDP + Orthophosphate + N6-(1,2-Dicarboxyethyl)-AMP (R01135, EC 6.3.4.4). Catalysed by adenylosuccinate synthase: BFINE_53920.
* L-Aspartate => N-Carbamoyl-L-aspartate. Carbamoyl phosphate + L-Aspartate <=> Orthophosphate + N-Carbamoyl-L-aspartate (R01397, EC 2.1.3.2). Catalysed by aspartate carbamoyltransferase catalytic subunit: BFINE_35730; aspartate carbamoyltransferase regulatory subunit: pyrI (BFINE_35720).
* N-(L-Arginino)succinate => Fumarate. N-(L-Arginino)succinate <=> Fumarate + L-Arginine (R01086, EC 4.3.2.1). Catalysed by argininosuccinate lyase: argH (BFINE_03150).
